# Tlr3
Organism: Mus musculus (translated from human by orthology)
Modification: phosphorylation
Evidence: text mining, prediction, high-throughput screens or automatic expansion of pathway diagrams; not curated as such by hand; the effect may be indirect
Protein name: Toll-like receptor 3

Proteins and sites reported downstream:
- Cxcr4: Ser346 [REACH; PMID 22745793]
- Ikbkb: Ser177 [REACH; PMID 26643317]
- Irf3: Ser388 [REACH, Sparser; PMID 28159912]
- Src: Tyr418 [Sparser; PMID 32272583]; Tyr424 [Sparser; PMID 32272583]
- Stat1: Tyr701 [REACH; PMID 29230038]
- Ticam1: Ser211 [REACH; PMID 31818880]